One subsystem of KBase model GCF_000306765.2, a genome-scale metabolic model of Haloferax mediterranei ATCC 33500: 15 reactions and 12 genes.
The model file names no subsystems; reactions are grouped by the subsystem or pathway that their identifiers have in BiGG, VMH, KEGG or MetaCyc, so a group may be only a fragment of its pathway.

1. rxn03397_c0, EC 2.1.1.201
   S-Adenosyl-L-methionine + 2-Octaprenyl-6-methoxy-1,4-benzoquinone => S-Adenosyl-homocysteine + H+ + 2-Octaprenyl-3-methyl-6-methoxy-1,4-benzoquinone  (cytosol)
   Genes: HFX_RS08840

2. 2-Octaprenyl-3-methyl-6-methoxy-1,4-benzoquinone ,NADPH2:oxygen oxidoreductase, EC 1.14.13.-
   NADPH + O2 + H+ + 2-Octaprenyl-3-methyl-6-methoxy-1,4-benzoquinone => H2O + NADP + 2-Octaprenyl-3-methyl-5-hydroxy-6-methoxy-1,4-benzoquinone  (cytosol)

3. 3-demethylubiquinone-9 3-o-methyltransferase, EC 2.1.1.64
   S-Adenosyl-L-methionine + 2-Octaprenyl-3-methyl-5-hydroxy-6-methoxy-1,4-benzoquinone => S-Adenosyl-homocysteine + H+ + Ubiquinone-8  (cytosol)

4. L-Tyrosine:2-oxoglutarate aminotransferase, EC 2.6.1.1, 2.6.1.5, 2.6.1.57
   2-Oxoglutarate + L-Tyrosine <=> L-Glutamate + p-hydroxyphenylpyruvate  (cytosol)
   Genes: (HFX_RS08125 and HFX_RS14805 and HFX_RS04730 and HFX_RS06205 and HFX_RS17000) or hisC [HFX_RS06635]

5. rxn04674, EC 2.1.1.163
   S-Adenosyl-L-methionine + Demethylphylloquinone => S-Adenosyl-homocysteine + H+ + Vitamin K1  (cytosol)
   Genes: HFX_RS08840

6. Chorismate hydroxymutase, EC 5.4.4.2, 5.4.99.6
   Chorismate <=> Isochorismate  (cytosol)
   Genes: HFX_RS07505 or HFX_RS07505

7. 2-succinyl-5-enolpyruvyl-6-hydroxy-3-cyclohexene-1-carboxylate synthase, EC 2.2.1.9
   2-Oxoglutarate + H+ + Isochorismate => CO2 + 2-Succinyl-5-enolpyruvyl-6-hydroxy-3-cyclohexene-1-carboxylate  (cytosol)
   Genes: menD [HFX_RS07500]

8. 2-succinyl-6-hydroxy-2,4-cyclohexadiene-1-carboxylate synthase, EC 4.2.99.20
   2-Succinyl-5-enolpyruvyl-6-hydroxy-3-cyclohexene-1-carboxylate => Pyruvate + SHCHC  (cytosol)

9. (1R,6R)-6-hydroxy-2-succinylcyclohexa-2,4-diene-1-carboxylate hydrolyase (2-succinylbenzoate-forming), EC 4.2.1.113
   SHCHC => H2O + Succinylbenzoate  (cytosol)
   Genes: menC [HFX_RS07465]

10. O-Succinylbenzoate:CoA ligase (AMP-forming), EC 6.2.1.26
   ATP + CoA + Succinylbenzoate => PPi + AMP + H+ + Succinylbenzoyl-CoA  (cytosol)
   Genes: menE [HFX_RS07095]

11. O-Succinylbenzoyl-CoA 1,4-dihydroxy-2-naphthoate-lyase, EC 4.1.3.36
   Succinylbenzoyl-CoA => CoA + 1-4-Dihydroxy-2-naphthoate  (cytosol)
   Genes: HFX_RS07485

12. 4-(2-carboxyphenyl)-4-oxobutanoyl-CoA dehydratase (cyclizing), EC 4.1.3.36
   H+ + Succinylbenzoyl-CoA => H2O + 1,4-Dihydroxy-2-naphthoyl-CoA  (cytosol)
   Genes: HFX_RS07485

13. all-trans-octaprenyl-diphosphate:4-hydroxybenzoate 3-octaprenyltransferase, EC 2.5.1.-, 2.5.1.39
   4-Hydroxybenzoate + Farnesylfarnesylgeraniol => PPi + H+ + 3-Octaprenyl-4-hydroxybenzoate  (cytosol)

14. 3-octaprenyl-4-hydroxybenzoate carboxy-lyase, EC 4.1.1.-
   H+ + 3-Octaprenyl-4-hydroxybenzoate => CO2 + 2-Octaprenylphenol  (cytosol)

15. S-adenosyl-L-methionine:3-(all-trans-octaprenyl)benzene-1,2-diol 2-O-methyltransferase, EC 2.1.1.222
   S-Adenosyl-L-methionine + 2-Octaprenyl-6-hydroxyphenol => S-Adenosyl-homocysteine + H+ + 2-Octaprenyl-6-methoxyphenol  (cytosol)

Genes: HFX_RS07485, HFX_RS08840, HFX_RS08125, HFX_RS14805, HFX_RS04730, HFX_RS06205, HFX_RS17000, hisC, menD, menE, HFX_RS07505, menC

Subsystem: Ubiquinone and other terpenoid-quinone biosynthesis